DUMP biosynthesis in Hyunsoonleella flava

Class: Pyrimidine metabolism. Proteins placed by automatic annotation (unreviewed entries).

Sub-pathway: dUMP from dCTP (dUTP route)
Step 2 of 2: dUTP diphosphatase (EC 3.6.1.23). Genes: dut (EYD45_07650, A0A4Q9FEQ3)
  dUTP + H2O = dUMP + diphosphate + H(+) [RHEA:10248]
